Organism: Bifidobacterium aemilianum. Proteins placed by automatic annotation (unreviewed entries).

Sub-pathway: L-isoleucine from 2-oxobutanoate
Step 1 of 4: acetolactate synthase (EC 2.2.1.6). Genes: CRD60_06495 (A0A366K6W1), CRD60_06490 (A0A366K8C9)
  2 pyruvate + H(+) = (2S)-2-acetolactate + CO2 [RHEA:25249]
Step 2 of 4: ketol-acid reductoisomerase (NADP(+)) (EC 1.1.1.86); ketol-acid reductoisomerase [NAD(P)(+)] (EC 1.1.1.383). Genes: ilvC (CRD60_04340, A0A366K830)
  (2R)-2,3-dihydroxy-3-methylbutanoate + NADP(+) = (2S)-2-acetolactate + NADPH + H(+) [RHEA:22068]
  (2R,3R)-2,3-dihydroxy-3-methylpentanoate + NADP(+) = (S)-2-ethyl-2-hydroxy-3-oxobutanoate + NADPH + H(+) [RHEA:13493]
Step 3 of 4: dihydroxy-acid dehydratase (EC 4.2.1.9). Genes: ilvD (CRD60_00780, A0A366K9N4)
  (2R,3R)-2,3-dihydroxy-3-methylpentanoate = (S)-3-methyl-2-oxopentanoate + H2O [RHEA:27694]
  (2R)-2,3-dihydroxy-3-methylbutanoate = 3-methyl-2-oxobutanoate + H2O [RHEA:24809]
Step 4 of 4: branched-chain-amino-acid transaminase (EC 2.6.1.42). Genes: CRD60_00030 (A0A366K9C0)
  L-valine + 2-oxoglutarate = 3-methyl-2-oxobutanoate + L-glutamate [RHEA:24813]
  L-leucine + 2-oxoglutarate = 4-methyl-2-oxopentanoate + L-glutamate [RHEA:18321]
  L-isoleucine + 2-oxoglutarate = (S)-3-methyl-2-oxopentanoate + L-glutamate [RHEA:24801]

Pathway: L-isoleucine biosynthesis (amino-acid biosynthesis) in Bifidobacterium aemilianum.
